Organism: Henriciella barbarensis. Proteins placed by automatic annotation (unreviewed entries).

Sub-pathway: D-glyceraldehyde 3-phosphate and glycerone phosphate from D-glucose
Step 2 of 4: glucose-6-phosphate isomerase (EC 5.3.1.9). Genes: pgi (D1224_00015, A0A399R4U2)
  alpha-D-glucose 6-phosphate = beta-D-fructose 6-phosphate [RHEA:11816]

Sub-pathway: D-glyceraldehyde 3-phosphate from glycerone phosphate
Step 1 of 1: triose-phosphate isomerase (EC 5.3.1.1). Genes: tpiA (D1224_00955, A0A399R9T7)
  D-glyceraldehyde 3-phosphate = dihydroxyacetone phosphate [RHEA:18585]

Sub-pathway: pyruvate from D-glyceraldehyde 3-phosphate
Step 2 of 5: phosphoglycerate kinase (EC 2.7.2.3). Genes: pgk (D1224_08040, A0A399R401)
  (2R)-3-phosphoglycerate + ATP = (2R)-3-phospho-glyceroyl phosphate + ADP [RHEA:14801]
Step 3 of 5: phosphoglycerate mutase (2,3-diphosphoglycerate-dependent) (EC 5.4.2.11); phosphoglycerate mutase (2,3-diphosphoglycerate-independent) (EC 5.4.2.12). Genes: gpmA (D1224_08000, A0A399R047)
  (2R)-2-phosphoglycerate = (2R)-3-phosphoglycerate [RHEA:15901]
Step 4 of 5: phosphopyruvate hydratase (EC 4.2.1.11). Genes: eno (D1224_00935, A0A399R6C8)
  (2R)-2-phosphoglycerate = phosphoenolpyruvate + H2O [RHEA:10164]
Step 5 of 5: pyruvate kinase (EC 2.7.1.40). Genes: pyk (D1224_07905, A0A399R108)
  pyruvate + ATP = phosphoenolpyruvate + ADP + H(+) [RHEA:18157]

Not placed at a step:
Other members. Genes: D1224_08045 (A0A399QZ59)

Pathway: glycolysis (carbohydrate degradation) in Henriciella barbarensis.
